Isopentenyl diphosphate biosynthesis via mevalonate pathway in Chinchilla lanigera

Class: Isoprenoid biosynthesis. Proteins placed by automatic annotation (unreviewed entries).

Sub-pathway: isopentenyl diphosphate from (R)-mevalonate
Step 1 of 3: mevalonate kinase (EC 2.7.1.36). Genes: MVK (A0A8C2VNE8)
  (R)-mevalonate + ATP = (R)-5-phosphomevalonate + ADP + H(+) [RHEA:17065]
Step 2 of 3: phosphomevalonate kinase (EC 2.7.4.2). Genes: PMVK (A0A8C2YL69)
  (R)-5-phosphomevalonate + ATP = (R)-5-diphosphomevalonate + ADP [RHEA:16341]
